Solute transport > carrier-mediated transport > IT superfamily > proton:sodium cation antiporter (NHD)
Quercus lobata, MapMan bin assignment (PLAZA 5.0)

Identifier: 24.2.7.3
Parent bin: Solute transport > carrier-mediated transport > IT superfamily

Genes assigned to this bin (3):
- LOC115969320 (sodium/proton antiporter 1-like)
- LOC115969565 (sodium/proton antiporter 1-like)
- LOC115969566 (sodium/proton antiporter 1)
